7-cyano-7-deazaguanine biosynthesis in Salinicola socius

Class: Purine metabolism. Proteins placed by automatic annotation (unreviewed entries).

Member: 6-carboxytetrahydropterin synthase (EC 4.1.2.50). Genes: BTW07_14470 (A0A1Q8SPE4), BTW07_11510 (A0A1Q8SR55)
  7,8-dihydroneopterin 3'-triphosphate + H2O = 6-carboxy-5,6,7,8-tetrahydropterin + triphosphate + acetaldehyde + 2 H(+) [RHEA:27966]
Member: 7-carboxy-7-deazaguanine synthase (EC 4.3.99.3). Genes: queE (BTW07_14475, A0A1Q8SPE6)
  6-carboxy-5,6,7,8-tetrahydropterin + H(+) = 7-carboxy-7-carbaguanine + NH4(+) [RHEA:27974]
Member: 7-cyano-7-deazaguanine synthase (EC 6.3.4.20). Genes: queC (BTW07_14480, A0A1Q8SPD1)
  7-carboxy-7-carbaguanine + NH4(+) + 2 ATP = 7-cyano-7-carbaguanine + 2 AMP + 2 diphosphate + 2 H(+) [RHEA:27982]
